Vesicle trafficking > post-Golgi trafficking > vesicle tethering > TRAPP-III-complex-specific components > component TRAPPC12
Davidia involucrata, MapMan bin assignment (PLAZA 5.0)

Identifier: 22.3.4.7.3
Parent bin: Vesicle trafficking > post-Golgi trafficking > vesicle tethering > TRAPP-III-complex-specific components

Genes assigned to this bin (2):
- Dinv00937
- Dinv16313
